Phosphatidylglycerol biosynthesis in Gemmobacter lutimaris

Class: Phospholipid metabolism. Proteins placed by automatic annotation (unreviewed entries).

Sub-pathway: phosphatidylglycerol from CDP-diacylglycerol
Step 2 of 2: phosphatidylglycerophosphatase (EC 3.1.3.27). Genes: D2N39_13915 (A0A398BLK0)
  a 1,2-diacyl-sn-glycero-3-phospho-(1'-sn-glycero-3'-phosphate) + H2O = a 1,2-diacyl-sn-glycero-3-phospho-(1'-sn-glycerol) + phosphate [RHEA:33751]
